L-leucine biosynthesis in Holdemanella porci

Class: Amino-acid biosynthesis. Proteins placed by automatic annotation (unreviewed entries).

Sub-pathway: L-leucine from 3-methyl-2-oxobutanoate
Step 4 of 4: branched-chain-amino-acid transaminase (EC 2.6.1.42). Genes: FYJ55_00405 (A0A6N7VCF8)
  L-leucine + 2-oxoglutarate = 4-methyl-2-oxopentanoate + L-glutamate [RHEA:18321]
  L-valine + 2-oxoglutarate = 3-methyl-2-oxobutanoate + L-glutamate [RHEA:24813]
  L-isoleucine + 2-oxoglutarate = (S)-3-methyl-2-oxopentanoate + L-glutamate [RHEA:24801]
